Organism: Blastococcus aggregatus. Proteins placed by automatic annotation (unreviewed entries).

Sub-pathway: AMP from ADP
Step 1 of 1: adenylate kinase (EC 2.7.4.3). Genes: adk (SAMN05660748_1802, A0A285V579), adk (SAMN05660748_0009, A0A285VJC4)
  AMP + ATP = 2 ADP [RHEA:12973]

Sub-pathway: AMP from adenine
Step 1 of 1: adenine phosphoribosyltransferase (EC 2.4.2.7). Genes: apt (SAMN05660748_3353, A0A285VDQ0)
  AMP + diphosphate = 5-phospho-alpha-D-ribose 1-diphosphate + adenine [RHEA:16609]

Pathway: AMP biosynthesis via salvage pathway (purine metabolism) in Blastococcus aggregatus.
